Organism: Ureibacillus terrenus. Proteins placed by automatic annotation (unreviewed entries).

Sub-pathway: CO(2) and NH(3) from carbamoyl phosphate
Step 1 of 1: carbamate kinase (EC 2.7.2.2). Genes: arcC (FKZ59_03720, A0A540V504)
  hydrogencarbonate + NH4(+) + ATP = carbamoyl phosphate + ADP + H2O + H(+) [RHEA:10152]

Pathway: carbamoyl phosphate degradation (metabolic intermediate metabolism) in Ureibacillus terrenus.
